A KEGG organism pathway
Organism: Sporosarcina oncorhynchi (Prokaryotes > Bacteria > Bacilli > Sporosarcina)
Genes are placed on KEGG's reference pathway by orthology. The organism may not use every step.

[Genes]
* QWT69_02610: exonuclease domain-containing protein [K02342; EC 2.7.7.7]
* QWT69_14350: exonuclease domain-containing protein [K02342; EC 2.7.7.7]
* dnaE (QWT69_05655): (GenBank) DNA polymerase III subunit alpha [K02337; EC 2.7.7.7]
* QWT69_08960: PolC-type DNA polymerase III [K03763; EC 2.7.7.7]
* dnaX (QWT69_00180): (GenBank) DNA polymerase III subunit gamma/tau [K02343; EC 2.7.7.7]
* holB (QWT69_00250): (GenBank) DNA polymerase III subunit delta' [K02341; EC 2.7.7.7]
* holA (QWT69_06750): (GenBank) DNA polymerase III subunit delta [K02340; EC 2.7.7.7]
* dnaN (QWT69_00010): (GenBank) DNA polymerase III subunit beta [K02338; EC 2.7.7.7]
* QWT69_13990: DnaB-like helicase C-terminal domain-containing protein [K02314; EC 5.6.2.3]
* dnaB (QWT69_17135): (GenBank) replicative DNA helicase [K02314; EC 5.6.2.3]
* dnaG (QWT69_06900): (GenBank) DNA primase [K02316; EC 2.7.7.101]
* ssb (QWT69_17160): (GenBank) single-stranded DNA-binding protein [K03111]
* QWT69_08125: ribonuclease HI family protein [K03469; EC 3.1.26.4]
* QWT69_09230: ribonuclease HII [K03470; EC 3.1.26.4]
* rnhC (QWT69_05965): (GenBank) ribonuclease HIII [K03471; EC 3.1.26.4]
* polA (QWT69_05735): (GenBank) DNA polymerase I [K02335; EC 2.7.7.7]
* ligA (QWT69_12475): (GenBank) NAD-dependent DNA ligase LigA [K01972; EC 6.5.1.2]

This pathway is DNA replication - Sporosarcina oncorhynchi.
KEGG pathway sow03030
Class: Genetic Information Processing > Replication and repair
